Pathway: Ascorbate and aldarate metabolism - Corynebacterium auris
KEGG pathway caui00053
Organism: Corynebacterium auris (Prokaryotes > Bacteria > Actinomycetota > Corynebacterium)
The steps and any description are KEGG's general ones. This genome's genes are matched to them by orthology.
Only part of this genome's gene assignments is listed here.
Class: Metabolism > Carbohydrate metabolism

[Reactions]
* UDP-glucose => UDP-glucuronate. UDP-glucose + H2O + 2 NAD+ <=> UDP-glucuronate + 2 NADH + 2 H+ (R00286, EC 1.1.1.22). Catalysed by UDPglucose 6-dehydrogenase: tuaD (CAURIS_10200).
